Organism: Falco tinnunculus. Proteins placed by automatic annotation (unreviewed entries).

Member: glycerone-phosphate O-acyltransferase (EC 2.3.1.42). Genes: ENSFTIG00000003912.1 (A0A8C4U3K3)
  dihydroxyacetone phosphate + an acyl-CoA = a 1-acylglycerone 3-phosphate + CoA [RHEA:17657]
  dihydroxyacetone phosphate + hexadecanoyl-CoA = 1-hexadecanoylglycerone 3-phosphate + CoA [RHEA:40715]

Pathway: glycerophospholipid metabolism (membrane lipid metabolism) in Falco tinnunculus.
